Chromatin organisation > histone chaperone activities > HIRA histone chaperone complex > component CABIN1
Daucus carota, MapMan bin assignment (PLAZA 5.0)

Identifier: 12.2.3.3
Parent bin: Chromatin organisation > histone chaperone activities > HIRA histone chaperone complex

Genes assigned to this bin (1):
- DCAR_007699
